Gluconeogenesis in Klebsiella pneumoniae

Class: Carbohydrate biosynthesis. Proteins placed by automatic annotation (unreviewed entries).

Member: triose-phosphate isomerase (EC 5.3.1.1). Genes: tpi2 (Q7X216)
  D-glyceraldehyde 3-phosphate = dihydroxyacetone phosphate [RHEA:18585]
